Polypeptide chain elongation in Bifidobacterium scardovii

Class: Protein biosynthesis. Proteins placed by automatic annotation (unreviewed entries).

Other members. Genes: efp (BSCA_2039, A0A087D750)
